Disease: Odontochondrodysplasia 1
Species: Mus musculus
Database: Rat Genome Database disease ontology annotations
Identifier: DOID:9003459
Synonyms: Goldblatt syndrome; ODCD1; spondylometaphyseal dysplasia with dentinogenesis imperfecta
Parent terms: is a Odontochondrodysplasia
Evidence codes: ISO sequence orthology

Genes annotated directly (1):
- Trip11 (thyroid hormone receptor interactor 11): ISO from OMIM; ISO from ClinVar PMID:25741868
